Siroheme biosynthesis in Taibaiella chishuiensis

Class: Porphyrin-containing compound metabolism. Proteins placed by automatic annotation (unreviewed entries).

Sub-pathway: sirohydrochlorin from precorrin-2
Step 1 of 1: precorrin-2 dehydrogenase (EC 1.3.1.76). Genes: B0I18_11717 (A0A2P8CR25)
  precorrin-2 + NAD(+) = sirohydrochlorin + NADH + 2 H(+) [RHEA:15613]
